Organism: Paenibacillus endophyticus. Proteins placed by automatic annotation (unreviewed entries).

Sub-pathway: 2-dehydro-3-deoxy-D-gluconate from pectin
Step 4 of 5: 5-dehydro-4-deoxy-D-glucuronate isomerase (EC 5.3.1.17). Genes: kduI (FHS16_004348, A0A7W5CAQ7)
  5-dehydro-4-deoxy-D-glucuronate = 3-deoxy-D-glycero-2,5-hexodiulosonate [RHEA:23896]

Pathway: pectin degradation (glycan metabolism) in Paenibacillus endophyticus.
